Prephenate biosynthesis in Photorhabdus khanii NC19

Class: Metabolic intermediate biosynthesis. Proteins placed by automatic annotation (unreviewed entries).

Sub-pathway: prephenate from chorismate
Step 1 of 1: chorismate mutase (EC 5.4.99.5). Genes: PTE_01095 (W3V9H7)
  chorismate = prephenate [RHEA:13897]
Step 1 of 1: chorismate mutase (EC 5.4.99.5); prephenate dehydrogenase (EC 1.3.1.12). Genes: PTE_04342 (W3V4D1)
  chorismate = prephenate [RHEA:13897]
  prephenate + NAD(+) = 3-(4-hydroxyphenyl)pyruvate + CO2 + NADH [RHEA:13869]
Step 1 of 1: chorismate mutase (EC 5.4.99.5); prephenate dehydratase (EC 4.2.1.51). Genes: PTE_04343 (W3V456)
  chorismate = prephenate [RHEA:13897]
  prephenate + H(+) = 3-phenylpyruvate + CO2 + H2O [RHEA:21648]

Not placed at a step:
Other members. Genes: PTE_00486 (W3VBW2)
